Pasteurella multocida USDA-ARS-USMARC-60675

Carbohydrate-active enzymes of this genome, by CAZy family (locus or protein name [GenBank protein]).
Taxonomy ID: 747
Lineage: cellular organisms; Bacteria; Pseudomonadati; Pseudomonadota; Gammaproteobacteria; Pasteurellales; Pasteurellaceae; Pasteurella
Glycoside Hydrolases (GH) in 16 proteins; GlycosylTransferases (GT) in 39 proteins; Carbohydrate Esterases (CE) in 2 proteins; Carbohydrate-Binding Modules (CBM) in 5 proteins

GH3 (1): A4212_09245 [AUK45367.1]
GH13 (1): A4212_09610 [AUK45435.1]
GH23 (3): A4212_04540 [AUK44501.1]; A4212_01220 [AUK45861.1]; A4212_09395 [AUK45395.1]
GH24 (1): A4212_04210 [AUK44437.1]
GH32 (1): A4212_10640 [AUK45627.1]
GH33 (2): A4212_03655 [AUK44345.1]; A4212_06235 [AUK44816.1]
GH77 (1): A4212_05620 [AUK44697.1]
GH102 (1): A4212_04075 [AUK44415.1]
GH103 (1): A4212_05470 [AUK44668.1]
GHnc (2): A4212_03240 [AUK44268.1]; A4212_01825 [AUK44007.1]
GT2 (6): A4212_02510 [AUK44138.1]; A4212_01145 [AUK43887.1]; A4212_00450 [AUK43751.1]; A4212_07060 [AUK44966.1]; A4212_05465 [AUK44667.1]; A4212_05460 [AUK44666.1]
GT2+GT2 (1): A4212_07050 [AUK44964.1]
GT2+GT45 (1): A4212_04970 [AUK45881.1]
GT4 (3): A4212_02520 [AUK44140.1]; A4212_03625 [AUK44339.1]; A4212_03605 [AUK44336.1]
GT5 (1): A4212_05640 [AUK44701.1]
GT8 (1): A4212_02515 [AUK44139.1]
GT9 (5): A4212_02490 [AUK44134.1]; A4212_01070 [AUK43873.1]; A4212_01125 [AUK45859.1]; A4212_10660 [AUK45631.1]; A4212_10665 [AUK45632.1]
GT19 (1): A4212_09730 [AUK45459.1]
GT25 (3): A4212_02495 [AUK44135.1]; A4212_02505 [AUK44137.1]; A4212_05450 [AUK44664.1]
GT28 (1): A4212_08860 [AUK45295.1]
GT30 (1): A4212_01140 [AUK43886.1]
GT32 (1): A4212_02595 [AUK44155.1]
GT35 (1): A4212_05645 [AUK44702.1]
GT42 (1): A4212_02360 [AUK44108.1]
GT51 (4): A4212_02055 [AUK44052.1]; A4212_04530 [AUK44499.1]; A4212_05175 [AUK44618.1]; A4212_06140 [AUK44798.1]
GT52 (1): A4212_05445 [AUK44663.1]
GT80 (1): A4212_08630 [AUK45249.1]
GT107+GT107 (1): A4212_07040 [AUK44962.1]
GT119 (2): A4212_10255 [AUK45553.1]; A4212_08865 [AUK45296.1]
GT121 (1): A4212_10565 (fragment) [AUK45613.1]
GT129 (1): A4212_05455 [AUK44665.1]
CE9 (1): A4212_07575 [AUK45062.1]
CE11 (1): A4212_08830 [AUK45289.1]
CBM48+GH13 (2): A4212_05625 [AUK44698.1]; A4212_05630 [AUK44699.1]
CBM50 (1): A4212_10085 [AUK45522.1]
CBM50+CBM50 (2): A4212_00715 [AUK43803.1]; A4212_07725 [AUK45892.1]